Organism: Pacificispira spongiicola. Proteins placed by automatic annotation (unreviewed entries).

Sub-pathway: isopentenyl diphosphate from 1-deoxy-D-xylulose 5-phosphate
Step 1 of 6: 1-deoxy-D-xylulose-5-phosphate reductoisomerase (EC 1.1.1.267). Genes: dxr (HH303_06060, A0A7Y0HFM2)
  2-C-methyl-D-erythritol 4-phosphate + NADP(+) = 1-deoxy-D-xylulose 5-phosphate + NADPH + H(+) [RHEA:13717]
Step 3 of 6: 4-(cytidine 5'-diphospho)-2-C-methyl-D-erythritol kinase (EC 2.7.1.148). Genes: ispE (HH303_02065, A0A7Y0DX85)
  4-CDP-2-C-methyl-D-erythritol + ATP = 4-CDP-2-C-methyl-D-erythritol 2-phosphate + ADP + H(+) [RHEA:18437]
Step 4 of 6: 2-C-methyl-D-erythritol 2,4-cyclodiphosphate synthase (EC 4.6.1.12); 2-C-methyl-D-erythritol 4-phosphate cytidylyltransferase (EC 2.7.7.60). Genes: ispDF (HH303_15960, A0A7Y0E2I5)
  4-CDP-2-C-methyl-D-erythritol 2-phosphate = 2-C-methyl-D-erythritol 2,4-cyclic diphosphate + CMP [RHEA:23864]
  2-C-methyl-D-erythritol 4-phosphate + CTP + H(+) = 4-CDP-2-C-methyl-D-erythritol + diphosphate [RHEA:13429]
Step 5 of 6: (E)-4-hydroxy-3-methylbut-2-enyl-diphosphate synthase (flavodoxin) (EC 1.17.7.3). Genes: ispG (HH303_04815, A0A7Y0DZN1)
  (2E)-4-hydroxy-3-methylbut-2-enyl diphosphate + oxidized [flavodoxin] + H2O + 2 H(+) = 2-C-methyl-D-erythritol 2,4-cyclic diphosphate + reduced [flavodoxin] [RHEA:43604]
Step 6 of 6: 4-hydroxy-3-methylbut-2-enyl diphosphate reductase (EC 1.17.7.4). Genes: ispH (HH303_08910, A0A7Y0DZR7)
  isopentenyl diphosphate + 2 oxidized [2Fe-2S]-[ferredoxin] + H2O = (2E)-4-hydroxy-3-methylbut-2-enyl diphosphate + 2 reduced [2Fe-2S]-[ferredoxin] + 2 H(+) [RHEA:24488]
  dimethylallyl diphosphate + 2 oxidized [2Fe-2S]-[ferredoxin] + H2O = (2E)-4-hydroxy-3-methylbut-2-enyl diphosphate + 2 reduced [2Fe-2S]-[ferredoxin] + 2 H(+) [RHEA:24825]

Pathway: isopentenyl diphosphate biosynthesis via DXP pathway (isoprenoid biosynthesis) in Pacificispira spongiicola.
